GDP-alpha-D-mannose biosynthesis in Marinomonas aquiplantarum

Class: Nucleotide-sugar biosynthesis. Proteins placed by automatic annotation (unreviewed entries).

Sub-pathway: GDP-alpha-D-mannose from alpha-D-mannose 1-phosphate (GTP route)
Step 1 of 1: mannose-1-phosphate guanylyltransferase (EC 2.7.7.13). Genes: DFP76_1203 (A0A366CT58)
  alpha-D-mannose 1-phosphate + GTP + H(+) = GDP-alpha-D-mannose + diphosphate [RHEA:15229]
